Organism: Sinocyclocheilus rhinocerous. Proteins placed by automatic annotation (unreviewed entries).

Sub-pathway: (R)-mevalonate from acetyl-CoA
Step 2 of 3: hydroxymethylglutaryl-CoA synthase (EC 2.3.3.10). Genes: LOC107737058 (A0A673GQ81), LOC107715876 (A0A673IAD3)
  acetoacetyl-CoA + acetyl-CoA + H2O = (3S)-3-hydroxy-3-methylglutaryl-CoA + CoA + H(+) [RHEA:10188]
Step 3 of 3: hydroxymethylglutaryl-CoA reductase (NADPH) (EC 1.1.1.34). Genes: LOC107713481 (A0A673GXM3), LOC107756298 (A0A673LF65), hmgcrb (A0A673MEE1), hmgcra (A0A673MEH2)
  (R)-mevalonate + 2 NADP(+) + CoA = (3S)-3-hydroxy-3-methylglutaryl-CoA + 2 NADPH + 2 H(+) [RHEA:15989]

Pathway: (R)-mevalonate biosynthesis (metabolic intermediate biosynthesis) in Sinocyclocheilus rhinocerous.
